EMBL GEMs Cesiribacter andamanensis AMV16: Methylglyoxal Metabolism
Organism: Cesiribacter andamanensis AMV16
5 reactions and 7 genes.
The model file names no subsystems; reactions are grouped by the subsystem or pathway that their identifiers have in BiGG, VMH, KEGG or MetaCyc, so a group may be only a fragment of its pathway.

reaction | equation | compartment | EC | gene rule | PMID
Methylglyoxal synthase | Dihydroxyacetone phosphate => Methylglyoxal + Phosphate | cytosol | 4.2.3.3 | WP_009196309.1 (can also be spontaneous) | -
Aldose reductase (methylglyoxal) | H+ + Methylglyoxal + Nicotinamide adenine dinucleotide phosphate - reduced => Acetol + Nicotinamide adenine dinucleotide phosphate | cytosol | 1.1.1.- | WP_009195401.1 | -
L-Lactaldehyde:NADP+ 1-oxidoreductase | H+ + Methylglyoxal + Nicotinamide adenine dinucleotide phosphate - reduced => L-Lactaldehyde + Nicotinamide adenine dinucleotide phosphate | cytosol | 1.2.1.49 | WP_009195438.1 | -
Lactoylglutathione lyase | Reduced glutathione + Methylglyoxal => (R)-S-Lactoylglutathione | cytosol | 4.4.1.5 | WP_009196450.1 or WP_009196457.1 | -
Hydroxyacylglutathione hydrolase | H2O + (R)-S-Lactoylglutathione => Reduced glutathione + H+ + D-Lactate | cytosol | 3.1.2.6 | WP_009193722.1 or WP_009197416.1 | -